Organism: Drosophila mojavensis. Proteins placed by automatic annotation (unreviewed entries).

Member: diphthine--ammonia ligase (EC 6.3.1.14). Genes: Dmoj\GI14716 (Dmoj_GI14716, B4L1X3)
  diphthine-[translation elongation factor 2] + NH4(+) + ATP = diphthamide-[translation elongation factor 2] + AMP + diphosphate + H(+) [RHEA:19753]
Member: 2-(3-amino-3-carboxypropyl)histidine synthase (EC 2.5.1.108). Genes: Dmoj\GI13721 (Dmoj_GI13721, B4KUS5)
  L-histidyl-[translation elongation factor 2] + S-adenosyl-L-methionine = 2-[(3S)-amino-3-carboxypropyl]-L-histidyl-[translation elongation factor 2] + S-methyl-5'-thioadenosine + H(+) [RHEA:36783]
Member: diphthine methyl ester synthase (EC 2.1.1.314). Genes: Dmoj\GI10523 (Dmoj_GI10523, B4K7P6)
  2-[(3S)-amino-3-carboxypropyl]-L-histidyl-[translation elongation factor 2] + 4 S-adenosyl-L-methionine = diphthine methyl ester-[translation elongation factor 2] + 4 S-adenosyl-L-homocysteine + 3 H(+) [RHEA:42652]
Other members. Genes: Dmoj\GI24272 (Dmoj_GI24272, B4K944)

Pathway: peptidyl-diphthamide biosynthesis (protein modification) in Drosophila mojavensis.
